Fatty acids biosynthesis in Limnobaculum parvum HYN0051

Genome GCF_003096015.2 (Gammaproteobacteria); 13 of 15 orthologous groups present.

- AccA, Acetyl-CoA carboxylase alpha subunit (COG0825; EC 6.4.1.2): HYN51_RS03365 (WP_108901549.1, 319 aa)
  hydrogencarbonate + acetyl-CoA + ATP = malonyl-CoA + ADP + phosphate + H(+)
- AccB, Biotin carboxyl carrier protein (COG0511): HYN51_RS13535 (WP_108900504.1, 152 aa)
- AccC, Biotin carboxylase (COG0439; EC 6.3.4.14): HYN51_RS13540 (WP_108902075.1, 451 aa)
  N(6)-biotinyl-L-lysyl-[protein] + hydrogencarbonate + ATP = N(6)-carboxybiotinyl-L-lysyl-[protein] + ADP + phosphate + H(+)
- FabD, Malonyl CoA-acyl carrier protein transacylase (COG0331; EC 2.3.1.39): HYN51_RS07770 (WP_108899502.1, 309 aa)
  holo-[ACP] + malonyl-CoA = malonyl-[ACP] + CoA
- FabH, 3-oxoacyl-[acyl-carrier-protein] synthase III (COG0332; EC 2.3.1.41;EC 2.3.1.180): HYN51_RS07775 (WP_108899503.1, 317 aa)
  a fatty acyl-[ACP] + malonyl-[ACP] + H(+) = a 3-oxoacyl-[ACP] + holo-[ACP] + CO2; malonyl-[ACP] + acetyl-CoA + H(+) = 3-oxobutanoyl-[ACP] + CO2 + CoA
- FabG, 3-oxoacyl-[acyl-carrier-protein] reductase (COG1028; EC 1.1.1.100): HYN51_RS06565 (WP_108899287.1, 253 aa), HYN51_RS07190 (WP_108899400.1, 247 aa), HYN51_RS07765 (WP_108899501.1, 244 aa), HYN51_RS11970 (WP_108900240.1, 261 aa), HYN51_RS12620 (WP_108900352.1, 253 aa), HYN51_RS16040 (WP_108900934.1, 243 aa)
  a (3R)-hydroxyacyl-[ACP] + NADP(+) = a 3-oxoacyl-[ACP] + NADPH + H(+)
- FabA, 3-hydroxymyristoyl/3-hydroxydecanoyl-[acyl carrier protein] dehydratase (COG0764; EC 4.2.1.59): HYN51_RS06190 (WP_108899219.1, 172 aa), HYN51_RS16080 (WP_108900942.1, 114 aa)
  a (3R)-hydroxyacyl-[ACP] = a (2E)-enoyl-[ACP] + H2O
- FabI, Enoyl-[acyl-carrier-protein] reductase (COG0623; EC 1.3.1.9): HYN51_RS07555 (WP_108899464.1, 263 aa)
  a 2,3-saturated acyl-[ACP] + NAD(+) = a (2E)-enoyl-[ACP] + NADH + H(+)
- FabB, 3-oxoacyl-[acyl-carrier-protein] synthase (COG0304; EC 2.3.1.41): HYN51_RS07755 (WP_108899499.1, 413 aa), HYN51_RS10225 (WP_108899932.1, 404 aa), HYN51_RS16035 (WP_108900933.1, 409 aa), HYN51_RS16050 (WP_108900936.1, 389 aa)
  a fatty acyl-[ACP] + malonyl-[ACP] + H(+) = a 3-oxoacyl-[ACP] + holo-[ACP] + CO2
- PaaJ, Acetyl-CoA acetyltransferase (COG0183; EC 2.3.1.9): HYN51_RS00985 (WP_108901144.1, 394 aa)
  2 acetyl-CoA = acetoacetyl-CoA + CoA
- CaiD, Enoyl-CoA hydratase/carnithine racemase (COG1024; EC 4.2.1.17;EC 4.2.1.149): HYN51_RS10965 (WP_108900057.1, 261 aa)
  (1) a 4-saturated-(3S)-3-hydroxyacyl-CoA = a (3E)-enoyl-CoA + H2O. (2) a (3S)-3-hydroxyacyl-CoA = a (2E)-enoyl-CoA + H2O; (R)-carnitinyl-CoA = crotonobetainyl-CoA + H2O
- CaiA, Acyl-CoA dehydrogenase (COG1960; EC 1.3.99.-): HYN51_RS10980 (WP_108900060.1, 380 aa)
- AcpP, Acyl carrier protein (COG0236): HYN51_RS07760 (WP_108899500.1, 78 aa), HYN51_RS16095 (WP_108900945.1, 82 aa), HYN51_RS16100 (WP_108900946.1, 86 aa)
Not found in this genome: AccD (COG0777), FadB (COG1250)
